L-leucine biosynthesis in Kribbella capetownensis

Class: Amino-acid biosynthesis. Proteins placed by automatic annotation (unreviewed entries).

Sub-pathway: L-leucine from 3-methyl-2-oxobutanoate
Step 1 of 4: 2-isopropylmalate synthase (EC 2.3.3.13). Genes: leuA (E0H75_12650, A0A4R0JVF1)
  3-methyl-2-oxobutanoate + acetyl-CoA + H2O = (2S)-2-isopropylmalate + CoA + H(+) [RHEA:21524]
Step 2 of 4: 3-isopropylmalate dehydratase (EC 4.2.1.33). Genes: leuD (E0H75_33980, A0A4R0JDZ0), leuC (E0H75_33985, A0A4R0JEX2)
  (2R,3S)-3-isopropylmalate = (2S)-2-isopropylmalate [RHEA:32287]
Step 3 of 4: 3-isopropylmalate dehydrogenase (EC 1.1.1.85). Genes: leuB (E0H75_34140, A0A4R0JIK3)
  (2R,3S)-3-isopropylmalate + NAD(+) = 4-methyl-2-oxopentanoate + CO2 + NADH [RHEA:32271]
Step 4 of 4: branched-chain-amino-acid transaminase (EC 2.6.1.42). Genes: E0H75_34135 (A0A4R0JRD4)
  L-leucine + 2-oxoglutarate = 4-methyl-2-oxopentanoate + L-glutamate [RHEA:18321]
  L-valine + 2-oxoglutarate = 3-methyl-2-oxobutanoate + L-glutamate [RHEA:24813]
  L-isoleucine + 2-oxoglutarate = (S)-3-methyl-2-oxopentanoate + L-glutamate [RHEA:24801]
Step 4 of 4: branched-chain-amino-acid transaminase (EC 2.6.1.42). Genes: E0H75_26020 (A0A4R0JIK9)
  L-isoleucine + 2-oxoglutarate = (S)-3-methyl-2-oxopentanoate + L-glutamate [RHEA:24801]
  L-valine + 2-oxoglutarate = 3-methyl-2-oxobutanoate + L-glutamate [RHEA:24813]
  L-leucine + 2-oxoglutarate = 4-methyl-2-oxopentanoate + L-glutamate [RHEA:18321]
